Organism: Dongshaea marina DM2, genome GCF_003072645.1 (Gammaproteobacteria); 7 of 9 orthologous groups of one pathway present.

- UbiC, Chorismate lyase (COG3161; EC 4.1.3.40): DB847_RS21335 (WP_108652478.1, 188 aa)
- UbiA, 4-hydroxybenzoate polyprenyltransferase (COG0382; EC 2.5.1.39): DB847_RS21340 (WP_108652479.1, 289 aa)
- UbiD, 3-polyprenyl-4-hydroxybenzoate decarboxylase catalytic subunit (COG0043; EC 4.1.1.98): DB847_RS23070 (WP_108653076.1, 490 aa)
- UbiX, 3-polyprenyl-4-hydroxybenzoate decarboxylase partner subunit (COG0163; EC 2.5.1.129): DB847_RS17880 (WP_108651927.1, 192 aa)
- UbiH, 2-polyprenyl-6-methoxyphenol hydroxylase (COG0654; EC 1.14.13.240): DB847_RS16355 (WP_108651659.1, 406 aa), DB847_RS16360 (WP_159084681.1, 399 aa), DB847_RS18995 (WP_108652110.1, 388 aa)
- AarF, Probable protein kinase of UbiI (COG0661): DB847_RS00255 (WP_108648916.1, 544 aa)
- UbiG, 2-polyprenyl-6-hydroxyphenol methylase (COG2227; EC 2.1.1.222): DB847_RS01490 (WP_108649125.1, 201 aa), DB847_RS04995 (WP_108649713.1, 377 aa), DB847_RS08840 (WP_108650349.1, 217 aa), DB847_RS09680 (WP_159084514.1, 300 aa), DB847_RS15620 (WP_108651530.1, 232 aa), DB847_RS16935 (WP_108651761.1, 280 aa)
Not found in this genome: COQ7 (COG2941), COQ4 (COG5031)

Pathway or system: Ubiquinone biosynthesis.
